IMP biosynthesis via de novo pathway in Pilibacter termitis

Class: Purine metabolism. Proteins placed by automatic annotation (unreviewed entries).

Sub-pathway: IMP from 5-formamido-1-(5-phospho-D-ribosyl)imidazole-4-carboxamide
Step 1 of 1: IMP cyclohydrolase (EC 3.5.4.10); phosphoribosylaminoimidazolecarboxamide formyltransferase (EC 2.1.2.3). Genes: purH (SAMN02745116_02287, A0A1T4QRV7)
  IMP + H2O = 5-formamido-1-(5-phospho-D-ribosyl)imidazole-4-carboxamide [RHEA:18445]
  (6R)-10-formyltetrahydrofolate + 5-amino-1-(5-phospho-beta-D-ribosyl)imidazole-4-carboxamide = 5-formamido-1-(5-phospho-D-ribosyl)imidazole-4-carboxamide + (6S)-5,6,7,8-tetrahydrofolate [RHEA:22192]

Sub-pathway: N(1)-(5-phospho-D-ribosyl)glycinamide from 5-phospho-alpha-D-ribose 1-diphosphate
Step 1 of 2: amidophosphoribosyltransferase (EC 2.4.2.14). Genes: purF (SAMN02745116_02290, A0A1T4QTG2)
  5-phospho-beta-D-ribosylamine + L-glutamate + diphosphate = 5-phospho-alpha-D-ribose 1-diphosphate + L-glutamine + H2O [RHEA:14905]
Step 2 of 2: phosphoribosylamine--glycine ligase (EC 6.3.4.13). Genes: purD (SAMN02745116_01605, A0A1T4P0E9)
  5-phospho-beta-D-ribosylamine + glycine + ATP = N(1)-(5-phospho-beta-D-ribosyl)glycinamide + ADP + phosphate + H(+) [RHEA:17453]

Sub-pathway: N(2)-formyl-N(1)-(5-phospho-D-ribosyl)glycinamide from N(1)-(5-phospho-D-ribosyl)glycinamide (10-formyl THF route)
Step 1 of 1: phosphoribosylglycinamide formyltransferase 1 (EC 2.1.2.2). Genes: purN (SAMN02745116_02288, A0A1T4QS69)
  N(1)-(5-phospho-beta-D-ribosyl)glycinamide + (6R)-10-formyltetrahydrofolate = N(2)-formyl-N(1)-(5-phospho-beta-D-ribosyl)glycinamide + (6S)-5,6,7,8-tetrahydrofolate + H(+) [RHEA:15053]

Sub-pathway: 5-amino-1-(5-phospho-D-ribosyl)imidazole from N(2)-formyl-N(1)-(5-phospho-D-ribosyl)glycinamide
Step 2 of 2: phosphoribosylformylglycinamidine cyclo-ligase (EC 6.3.3.1). Genes: purM (SAMN02745116_02289, A0A1T4QS68)
  2-formamido-N(1)-(5-O-phospho-beta-D-ribosyl)acetamidine + ATP = 5-amino-1-(5-phospho-beta-D-ribosyl)imidazole + ADP + phosphate + H(+) [RHEA:23032]

Sub-pathway: 5-amino-1-(5-phospho-D-ribosyl)imidazole-4-carboxylate from 5-amino-1-(5-phospho-D-ribosyl)imidazole (N5-CAIR route)
Step 1 of 2: 5-(carboxyamino)imidazole ribonucleotide synthase (EC 6.3.4.18). Genes: purK (SAMN02745116_01555, A0A1T4NVY0)
  5-amino-1-(5-phospho-beta-D-ribosyl)imidazole + hydrogencarbonate + ATP = 5-carboxyamino-1-(5-phospho-D-ribosyl)imidazole + ADP + phosphate + 2 H(+) [RHEA:19317]
Step 2 of 2: 5-(carboxyamino)imidazole ribonucleotide mutase (EC 5.4.99.18). Genes: purE (SAMN02745116_01556, A0A1T4NWM3)
  5-carboxyamino-1-(5-phospho-D-ribosyl)imidazole + H(+) = 5-amino-1-(5-phospho-D-ribosyl)imidazole-4-carboxylate [RHEA:13193]

Sub-pathway: 5-amino-1-(5-phospho-D-ribosyl)imidazole-4-carboxamide from 5-amino-1-(5-phospho-D-ribosyl)imidazole-4-carboxylate
Step 1 of 2: phosphoribosylaminoimidazolesuccinocarboxamide synthase (EC 6.3.2.6). Genes: purC (SAMN02745116_02292, A0A1T4QTJ9)
  5-amino-1-(5-phospho-D-ribosyl)imidazole-4-carboxylate + L-aspartate + ATP = (2S)-2-[5-amino-1-(5-phospho-beta-D-ribosyl)imidazole-4-carboxamido]succinate + ADP + phosphate + 2 H(+) [RHEA:22628]
Step 2 of 2: adenylosuccinate lyase (EC 4.3.2.2). Genes: SAMN02745116_01554 (A0A1T4NVR6)
  (2S)-2-[5-amino-1-(5-phospho-beta-D-ribosyl)imidazole-4-carboxamido]succinate = 5-amino-1-(5-phospho-beta-D-ribosyl)imidazole-4-carboxamide + fumarate [RHEA:23920]
  N(6)-(1,2-dicarboxyethyl)-AMP = fumarate + AMP [RHEA:16853]
